Organism: Rattus norvegicus (translated from human by orthology)

Regulation collected from pathway and interaction resources:
1. Binding partners, no direction known: A6IXY6 [HINT, HuRI; PMID 33961781]; Tcf12 [HINT, HuRI; PMID 14516699, 33961781]

Target: A6HA99
Identifier: A6HA99